MapMan bin: Cytoskeleton organisation > microtubular network > microtubule dynamics > microtubule (MT) plus-end-tracking > MT plus-end-tracking protein (GPT)
Species: Cenchrus purpureus
Database: MapMan bin assignment (PLAZA 5.0)
Identifier: 20.1.5.1.2
Parent bin: Cytoskeleton organisation > microtubular network > microtubule dynamics > microtubule (MT) plus-end-tracking

Genes assigned to this bin (1):
- GWHGAORA049008
